Lipoprotein biosynthesis (signal peptide cleavage) in Polycladomyces abyssicola

Class: Protein modification. Proteins placed by automatic annotation (unreviewed entries).

Other members. Genes: lspA (JIR001_20130, A0A8D5ZN03)
